EMBL GEMs Italian clover phyllody phytoplasma str MA1: Transport, Outer Membrane Porin
Organism: Italian clover phyllody phytoplasma str MA1
10 reactions.
The model file names no subsystems; reactions are grouped by the subsystem or pathway that their identifiers have in BiGG, VMH, KEGG or MetaCyc, so a group may be only a fragment of its pathway.

reaction | equation | compartment | EC | gene rule | PMID
CD2tex: Cadmium (Cd+2) transport via diffusion (extracellular to periplasm) | Cadmium [extracellular space] ⇌ Cadmium [periplasm] | several | - | - | -
FEROXBtex: Ferrioxamine B transport via diffusion extracellular to periplasm | Ferrioxamine-B [extracellular space] ⇌ Ferrioxamine-B [periplasm] | several | - | - | -
G3PEtex: Glycero-3-phosphoethanolamine transport via diffusion (extracellular to periplasm) | Sn-Glycero-3-phosphoethanolamine [extracellular space] ⇌ Sn-Glycero-3-phosphoethanolamine [periplasm] | several | - | - | -
H2Otex: H2O transport via diffusion (extracellular to periplasm) | H2O [extracellular space] ⇌ H2O [periplasm] | several | - | none (spontaneous) | -
MG2tex: Magnesium (Mg+2) transport via diffusion (extracellular to periplasm) | Magnesium [extracellular space] ⇌ Magnesium [periplasm] | several | - | - | -
NACtex: Nicotinic acid transport via diffusion (extracellular to periplasm) | Nicotinate [extracellular space] ⇌ Nicotinate [periplasm] | several | - | - | -
NH4tex: Ammonia transport via diffusion (extracellular to periplasm) | Ammonium [extracellular space] ⇌ Ammonium [periplasm] | several | - | none (spontaneous) | -
PItex: Phosphate transport via diffusion (extracellular to periplasm) | Phosphate [extracellular space] ⇌ Phosphate [periplasm] | several | - | - | -
PROGLYtex: L-Prolinylglycine transport via diffusion (extracellular to periplasm) | L-Prolinylglycine [extracellular space] ⇌ L-Prolinylglycine [periplasm] | several | - | - | -
SO4tex: Sulfate transport via diffusion (extracellular to periplasm) | Sulfate [extracellular space] ⇌ Sulfate [periplasm] | several | - | - | -